A KEGG organism pathway
Organism: Aerococcus christensenii (Prokaryotes > Bacteria > Bacilli > Aerococcus)
Derived from the reference map by orthology, which does not show that the pathway is active here.

[Reactions]
  D-Fructose 6-phosphate => D-Fructose 1,6-bisphosphate. ATP + D-Fructose 6-phosphate <=> ADP + D-Fructose 1,6-bisphosphate (R00756, EC 2.7.1.11). Catalysed by 6-phosphofructokinase 1: AWM71_05420.
  D-Fructose 1,6-bisphosphate => D-Fructose 6-phosphate. D-Fructose 1,6-bisphosphate + H2O <=> D-Fructose 6-phosphate + Orthophosphate (R00762, EC 3.1.3.11). Catalysed by fructose-1,6-bisphosphatase III: AWM71_03625.
  D-Fructose 1,6-bisphosphate <=> D-Glyceraldehyde 3-phosphate. D-Fructose 1,6-bisphosphate <=> Glycerone phosphate + D-Glyceraldehyde 3-phosphate (R01068, EC 4.1.2.13). Catalysed by fructose-bisphosphate aldolase, class II: AWM71_02245, AWM71_02725.
  D-Glyceraldehyde 3-phosphate <=> Glycerone phosphate (R01015, EC 5.3.1.1). Catalysed by triosephosphate isomerase (TIM): tpiA (AWM71_01035), AWM71_02240.
  D-Fructose 1-phosphate <=> Glycerone phosphate + D-Glyceraldehyde (R02568, EC 4.1.2.13). Catalysed by fructose-bisphosphate aldolase, class II: AWM71_02245, AWM71_02725.
  D-Fructose 1-phosphate => D-Fructose 1,6-bisphosphate. ATP + D-Fructose 1-phosphate <=> ADP + D-Fructose 1,6-bisphosphate (R13203, EC 2.7.1.56). Catalysed by 1-phosphofructokinase: AWM71_01100.
  D-Fructose => D-Fructose 1-phosphate. Protein N(pi)-phospho-L-histidine + D-Fructose <=> Protein histidine + D-Fructose 1-phosphate (R03232, EC 2.7.1.202). Catalysed by fructose PTS system EIIBC or EIIC component: AWM71_00410, AWM71_01095.
  D-Mannose => D-Mannose 6-phosphate. Protein N(pi)-phospho-L-histidine + D-Mannose <=> Protein histidine + D-Mannose 6-phosphate (R02630, EC 2.7.1.191). Catalysed by mannose PTS system EIIA component: AWM71_03575, AWM71_06010; mannose PTS system EIID component: AWM71_06025.
  D-Sorbitol => Sorbitol 6-phosphate. Protein N(pi)-phospho-L-histidine + D-Sorbitol <=> Protein histidine + Sorbitol 6-phosphate (R05820, EC 2.7.1.198). Catalysed by glucitol/sorbitol PTS system EIIA component: AWM71_02475; glucitol/sorbitol PTS system EIIB component: AWM71_02470; glucitol/sorbitol PTS system EIIC component: srlA (AWM71_02465).
  Sorbitol 6-phosphate <=> Sorbose 1-phosphate. Sorbitol 6-phosphate + NADP+ <=> Sorbose 1-phosphate + NADPH + H+ (R03234, EC 1.1.1.-). Catalysed by L-sorbose 1-phosphate reductase: AWM71_03615.
  Sorbitol 6-phosphate <=> D-Fructose 6-phosphate. Sorbitol 6-phosphate + NAD+ <=> D-Fructose 6-phosphate + NADH + H+ (R07133, EC 1.1.1.140). Catalysed by sorbitol-6-phosphate 2-dehydrogenase: AWM71_02450, AWM71_03620.
  D-Allose 6-phosphate <=> D-Allulose 6-phosphate (R09030, EC 5.3.1.6). Catalysed by ribose 5-phosphate isomerase B: AWM71_05240.
  L-Sorbose => Sorbose 1-phosphate. Protein N(pi)-phospho-L-histidine + L-Sorbose <=> Protein histidine + Sorbose 1-phosphate (R04076, EC 2.7.1.206). Catalysed by sorbose PTS system EIIA component: AWM71_03595; sorbose PTS system EIIC component: AWM71_03605; sorbose PTS system EIID component: AWM71_03610.
  Mannitol => D-Mannitol 1-phosphate. Protein N(pi)-phospho-L-histidine + Mannitol <=> Protein histidine + D-Mannitol 1-phosphate (R02704, EC 2.7.1.197). Catalysed by mannitol PTS system EIIA component: AWM71_03770.

[Compounds on the reference map, across all species]
D-Fructose 6-phosphate; D-Fructose; GDP-mannose; Glycerone phosphate; D-Glyceraldehyde 3-phosphate; D-Mannose; (S)-Lactate; L-Sorbose; alpha-D-Glucose; D-Mannose 6-phosphate; GDP-L-fucose; D-Fructose 1,6-bisphosphate; Mannitol; (S)-Lactaldehyde; Mannan; L-Rhamnose; D-Glyceraldehyde; D-Mannose 1-phosphate; D-Mannitol 1-phosphate; beta-D-Fructose 2,6-bisphosphate; D-Sorbitol; L-Rhamnulose; GDP-D-mannuronate; L-Fucose; D-Fructose 1-phosphate; Sorbitol 6-phosphate; L-Fuculose 1-phosphate; L-Rhamnulose 1-phosphate; GDP-4-dehydro-6-deoxy-D-mannose; Fructan; D-Allose; L-Fuconate; L-Fuculose; (Alginate)n; L-Rhamnonate; L-Rhamnofuranose; 1,4-beta-D-Mannan; Sorbose 1-phosphate; D-Allose 6-phosphate; GDP-6-deoxy-D-talose; L-Fucose 1-phosphate; L-Rhamnono-1,4-lactone; GDP-6-deoxy-D-mannose; beta-D-Fructose 2-phosphate; 2-Dehydro-3-deoxy-L-fuconate; 2-Dehydro-3-deoxy-L-rhamnonate; (beta-D-Mannuronate)n; Oligouronide with 4-deoxy-alpha-L-erythro-hex-4-enopyranuronosyl group; ADP-mannose; 2-(alpha-D-Mannosyl)-3-phosphoglycerate; 2-O-(alpha-D-Mannosyl)-D-glycerate; L-Fucono-1,5-lactone; D-Allulose 6-phosphate; 2,4-Diketo-3-deoxy-L-fuconate; alpha-L-Fucopyranose; beta-L-Fucopyranose

Name of this pathway: Fructose and mannose metabolism - Aerococcus christensenii
KEGG pathway acg00051
Class: Metabolism > Carbohydrate metabolism

[Related pathways]
  Glycolysis / Gluconeogenesis; Galactose metabolism; Ascorbate and aldarate metabolism; Amino sugar and nucleotide sugar metabolism; Pyruvate metabolism
